# alpha-Linolenic acid metabolism - Nocardia yunnanensis
KEGG pathway nyu00592
Organism: Nocardia yunnanensis (Prokaryotes > Bacteria > Actinomycetota > Nocardia)
The steps and any description are KEGG's general ones. This genome's genes are matched to them by orthology.
Class: Metabolism > Lipid metabolism

## Reactions
- OPC8-CoA => trans-2-Enoyl-OPC8-CoA. OPC8-CoA + FAD <=> trans-2-Enoyl-OPC8-CoA + FADH2 (R07888, EC 1.3.3.6). Catalysed by acyl-CoA oxidase: D7D52_07775, D7D52_30390.
- 3-Oxo-OPC8-CoA => OPC6-CoA. OPC6-CoA + Acetyl-CoA <=> CoA + 3-Oxo-OPC8-CoA (R07891, EC 2.3.1.16). Catalysed by acetyl-CoA acyltransferase: D7D52_00605, D7D52_04605, D7D52_04680, D7D52_12220, D7D52_15785, D7D52_21845, D7D52_24385.
- OPC6-CoA => trans-2-Enoyl-OPC6-CoA. OPC6-CoA + FAD <=> trans-2-Enoyl-OPC6-CoA + FADH2 (R07892, EC 1.3.3.6). Catalysed by acyl-CoA oxidase: D7D52_07775, D7D52_30390.
- 3-Oxo-OPC6-CoA => OPC4-CoA. OPC4-CoA + Acetyl-CoA <=> CoA + 3-Oxo-OPC6-CoA (R07895, EC 2.3.1.16). Catalysed by acetyl-CoA acyltransferase: D7D52_00605, D7D52_04605, D7D52_04680, D7D52_12220, D7D52_15785, D7D52_21845, D7D52_24385.
- OPC4-CoA => trans-2-Enoyl-OPC4-CoA. OPC4-CoA + FAD <=> trans-2-Enoyl-OPC4-CoA + FADH2 (R07896, EC 1.3.3.6). Catalysed by acyl-CoA oxidase: D7D52_07775, D7D52_30390.
- 3-Oxo-OPC4-CoA => (+)-7-Isojasmonic acid CoA. (+)-7-Isojasmonic acid CoA + Acetyl-CoA <=> CoA + 3-Oxo-OPC4-CoA (R07899, EC 2.3.1.16). Catalysed by acetyl-CoA acyltransferase: D7D52_00605, D7D52_04605, D7D52_04680, D7D52_12220, D7D52_15785, D7D52_21845, D7D52_24385.
